Protein modification > targeting peptide maturation > plastid > stromal processing peptidase (SPP)
Anthoceros agrestis, MapMan bin assignment (PLAZA 5.0)

Identifier: 18.11.3.5
Parent bin: Protein modification > targeting peptide maturation > plastid

Genes assigned to this bin (1):
- AagrBONN_evm.TU.Sc2ySwM_117.2840
